MapMan bin: Protein modification > phosphorylation
Species: Tarenaya hassleriana
Database: MapMan bin assignment (PLAZA 5.0)
Identifier: 18.4
Parent bin: Protein modification
Child terms with annotated genes: Protein modification > phosphorylation > TKL protein kinase superfamily (576); Protein modification > phosphorylation > protein kinase (CDC7) (1); Protein modification > phosphorylation > protein kinase (Haspin) (1); Protein modification > phosphorylation > bifunctional protein kinase and mRNA endoribonuclease (IRE) (2); Protein modification > phosphorylation > protein kinase (NAK) (4); Protein modification > phosphorylation > protein kinase (NEK) (9); Protein modification > phosphorylation > protein kinase (SCY1) (2); Protein modification > phosphorylation > protein kinase (TTK) (2); Protein modification > phosphorylation > protein kinase (ULK) (6); Protein modification > phosphorylation > protein kinase (VPS15) (1); Protein modification > phosphorylation > protein kinase (WEE) (1); Protein modification > phosphorylation > STE protein kinase superfamily (63); Protein modification > phosphorylation > protein kinase (TLK) (2); Protein modification > phosphorylation > atypical protein kinase (RIO) (3); Protein modification > phosphorylation > atypical protein kinase (ABC1) (19); Protein modification > phosphorylation > bifunctional cGMP-dependent protein kinase and phosphatase (PKG) (1); Protein modification > phosphorylation > protein tyrosine phosphatase (PTP) superfamily (10); Protein modification > phosphorylation > protein serine/threonine phosphatase superfamily (143); Protein modification > phosphorylation > protein aspartate phosphatase superfamily (30); Protein modification > phosphorylation > protein dual-specifity phosphatase families (7); Protein modification > phosphorylation > CMGC protein kinase superfamily (99); Protein modification > phosphorylation > CK protein kinase superfamily (19); Protein modification > phosphorylation > CAMK protein kinase superfamily (104); Protein modification > phosphorylation > AGC protein kinase superfamily (37); Protein modification > phosphorylation > protein kinase (Aurora) (3); Protein modification > phosphorylation > protein kinase (BUB) (1); Protein modification > phosphorylation > protein kinase (BUD32) (1)

Protein modification > phosphorylation > TKL protein kinase superfamily (576):
THA.LOC104798387, THA.LOC104798406, THA.LOC104798413, THA.LOC104798420, THA.LOC104798431, THA.LOC104798539, THA.LOC104798545, THA.LOC104798557, THA.LOC104798564, THA.LOC104798574, THA.LOC104798597, THA.LOC104798703, THA.LOC104798853, THA.LOC104798869, THA.LOC104798882, THA.LOC104798902, THA.LOC104798912, THA.LOC104798915, THA.LOC104798933, THA.LOC104798950, THA.LOC104799065, THA.LOC104799155, THA.LOC104799167, THA.LOC104799184, THA.LOC104799185,
THA.LOC104799260, THA.LOC104799292, THA.LOC104799407, THA.LOC104799427, THA.LOC104799428, THA.LOC104799453, THA.LOC104799487, THA.LOC104799613, THA.LOC104799652, THA.LOC104799691, THA.LOC104799785, THA.LOC104799793, THA.LOC104799822, THA.LOC104800158, THA.LOC104800316, THA.LOC104800365, THA.LOC104800490, THA.LOC104800595, THA.LOC104800628, THA.LOC104800663, THA.LOC104800664, THA.LOC104800798, THA.LOC104800812, THA.LOC104800820, THA.LOC104800826,
THA.LOC104800845, THA.LOC104800928, THA.LOC104801048, THA.LOC104801053, THA.LOC104801151, THA.LOC104801193, THA.LOC104801396, THA.LOC104801401, THA.LOC104801545, THA.LOC104801574, THA.LOC104801578, THA.LOC104801591, THA.LOC104801593, THA.LOC104801616, THA.LOC104801645, THA.LOC104801668, THA.LOC104801787, THA.LOC104801789, THA.LOC104801810, THA.LOC104801837, THA.LOC104802032, THA.LOC104802126, THA.LOC104802220, THA.LOC104802235, THA.LOC104802238,
THA.LOC104802257, THA.LOC104802272, THA.LOC104802281, THA.LOC104802299, THA.LOC104802310, THA.LOC104802379, THA.LOC104802383, THA.LOC104802403, THA.LOC104802416, THA.LOC104802450, THA.LOC104802546, THA.LOC104802722, THA.LOC104802810, THA.LOC104802879, THA.LOC104802930, THA.LOC104802939, THA.LOC104803012, THA.LOC104803043, THA.LOC104803099, THA.LOC104803100, THA.LOC104803137, THA.LOC104803209, THA.LOC104803341, THA.LOC104803436, THA.LOC104803456,
THA.LOC104803490, THA.LOC104803528, THA.LOC104803552, THA.LOC104803583, THA.LOC104803588, THA.LOC104803657, THA.LOC104803675, THA.LOC104803706, THA.LOC104803720, THA.LOC104803754, THA.LOC104803770, THA.LOC104803784, THA.LOC104803888, THA.LOC104803902, THA.LOC104803965, THA.LOC104804034, THA.LOC104804069, THA.LOC104804080, THA.LOC104804121, THA.LOC104804292, THA.LOC104804310, THA.LOC104804408, THA.LOC104804458, THA.LOC104804497, THA.LOC104804592,
THA.LOC104804600, THA.LOC104804715, THA.LOC104804940, THA.LOC104805060, THA.LOC104805093, THA.LOC104805103, THA.LOC104805125, THA.LOC104805143, THA.LOC104805177, THA.LOC104805230, THA.LOC104805273, THA.LOC104805298, THA.LOC104805365, THA.LOC104805380, THA.LOC104805382, THA.LOC104805402, THA.LOC104805427, THA.LOC104805444, THA.LOC104805581, THA.LOC104805606, THA.LOC104805638, THA.LOC104805670, THA.LOC104805973, THA.LOC104806028, THA.LOC104806039,
THA.LOC104806065, THA.LOC104806106, THA.LOC104806157, THA.LOC104806160, THA.LOC104806173, THA.LOC104806231, THA.LOC104806261, THA.LOC104806264, THA.LOC104806265, THA.LOC104806266, THA.LOC104806285, THA.LOC104806348, THA.LOC104806381, THA.LOC104806391, THA.LOC104806393, THA.LOC104806395, THA.LOC104806396, THA.LOC104806398, THA.LOC104806399, THA.LOC104806400, THA.LOC104806401, THA.LOC104806402, THA.LOC104806403, THA.LOC104806405, THA.LOC104806406,
THA.LOC104806499, THA.LOC104806553, THA.LOC104806555, THA.LOC104806620, THA.LOC104806648, THA.LOC104806776, THA.LOC104806785, THA.LOC104806924, THA.LOC104806978, THA.LOC104806996, THA.LOC104807005, THA.LOC104807107, THA.LOC104807159, THA.LOC104807317, THA.LOC104807319, THA.LOC104807325, THA.LOC104807369, THA.LOC104807389, THA.LOC104807390, THA.LOC104807402, THA.LOC104807429, THA.LOC104807517, THA.LOC104807580, THA.LOC104807729, THA.LOC104807800,
THA.LOC104807834, THA.LOC104807842, THA.LOC104807877, THA.LOC104807885, THA.LOC104808020, THA.LOC104808082, THA.LOC104808132, THA.LOC104808164, THA.LOC104808165, THA.LOC104808243, THA.LOC104808289, THA.LOC104808307, THA.LOC104808310, THA.LOC104808569, THA.LOC104808682, THA.LOC104808773, THA.LOC104808776, THA.LOC104808807, THA.LOC104808882, THA.LOC104808930, THA.LOC104808959, THA.LOC104808998, THA.LOC104809013, THA.LOC104809042, THA.LOC104809109,
THA.LOC104809194, THA.LOC104809220, THA.LOC104809246, THA.LOC104809253, THA.LOC104809254, THA.LOC104809385, THA.LOC104809509, THA.LOC104809543, THA.LOC104809574, THA.LOC104809579, THA.LOC104809593, THA.LOC104809726, THA.LOC104809776, THA.LOC104809811, THA.LOC104809918, THA.LOC104809924, THA.LOC104809932, THA.LOC104809993, THA.LOC104810000, THA.LOC104810011, THA.LOC104810031, THA.LOC104810040, THA.LOC104810127, THA.LOC104810211, THA.LOC104810243,
THA.LOC104810348, THA.LOC104810401, THA.LOC104810553, THA.LOC104810698, THA.LOC104810718, THA.LOC104810740, THA.LOC104810754, THA.LOC104810793, THA.LOC104810841, THA.LOC104810940, THA.LOC104810992, THA.LOC104811260, THA.LOC104811273, THA.LOC104811290, THA.LOC104811327, THA.LOC104811398, THA.LOC104811419, THA.LOC104811464, THA.LOC104811471, THA.LOC104811501, THA.LOC104811528, THA.LOC104811686, THA.LOC104811718, THA.LOC104811805, THA.LOC104811813,
THA.LOC104811850, THA.LOC104811872, THA.LOC104811897, THA.LOC104812080, THA.LOC104812094, THA.LOC104812164, THA.LOC104812253, THA.LOC104812254, THA.LOC104812261, THA.LOC104812279, THA.LOC104812338, THA.LOC104812340, THA.LOC104812369, THA.LOC104812406, THA.LOC104812412, THA.LOC104812447, THA.LOC104812617, THA.LOC104812716, THA.LOC104812821, THA.LOC104812876, THA.LOC104812951, THA.LOC104812973, THA.LOC104812980, THA.LOC104813015, THA.LOC104813035,
THA.LOC104813075, THA.LOC104813095, THA.LOC104813168, THA.LOC104813186, THA.LOC104813284, THA.LOC104813295, THA.LOC104813393, THA.LOC104813406, THA.LOC104813491, THA.LOC104813752, THA.LOC104813786, THA.LOC104813859, THA.LOC104813870, THA.LOC104813880, THA.LOC104813905, THA.LOC104813924, THA.LOC104813969, THA.LOC104814012, THA.LOC104814101, THA.LOC104814173, THA.LOC104814232, THA.LOC104814277, THA.LOC104814354, THA.LOC104814376, THA.LOC104814381,
THA.LOC104814502, THA.LOC104814510, THA.LOC104814524, THA.LOC104814529, THA.LOC104814539, THA.LOC104814545, THA.LOC104814550, THA.LOC104814580, THA.LOC104814780, THA.LOC104814843, THA.LOC104814878, THA.LOC104814909, THA.LOC104814925, THA.LOC104815004, THA.LOC104815104, THA.LOC104815132, THA.LOC104815268, THA.LOC104815307, THA.LOC104815337, THA.LOC104815396, THA.LOC104815432, THA.LOC104815460, THA.LOC104815555, THA.LOC104815556, THA.LOC104815586,
THA.LOC104815592, THA.LOC104815652, THA.LOC104815676, THA.LOC104815740, THA.LOC104815788, THA.LOC104815832, THA.LOC104816019, THA.LOC104816155, THA.LOC104816172, THA.LOC104816188, THA.LOC104816209, THA.LOC104816229, THA.LOC104816247, THA.LOC104816268, THA.LOC104816312, THA.LOC104816342, THA.LOC104816374, THA.LOC104816503, THA.LOC104816620, THA.LOC104816727, THA.LOC104816768, THA.LOC104816775, THA.LOC104816781, THA.LOC104816788, THA.LOC104816796,
THA.LOC104816845, THA.LOC104817032, THA.LOC104817131, THA.LOC104817262, THA.LOC104817292, THA.LOC104817677, THA.LOC104817706, THA.LOC104817751, THA.LOC104817757, THA.LOC104817789, THA.LOC104817790, THA.LOC104817841, THA.LOC104817877, THA.LOC104817947, THA.LOC104817986, THA.LOC104817991, THA.LOC104818020, THA.LOC104818078, THA.LOC104818194, THA.LOC104818278, THA.LOC104818306, THA.LOC104818308, THA.LOC104818310, THA.LOC104818312, THA.LOC104818317,
THA.LOC104818324, THA.LOC104818601, THA.LOC104818615, THA.LOC104818617, THA.LOC104818831, THA.LOC104818845, THA.LOC104818856, THA.LOC104818857, THA.LOC104818882, THA.LOC104818988, THA.LOC104819002, THA.LOC104819014, THA.LOC104819059, THA.LOC104819217, THA.LOC104819240, THA.LOC104819245, THA.LOC104819279, THA.LOC104819280, THA.LOC104819287, THA.LOC104819290, THA.LOC104819607, THA.LOC104819647, THA.LOC104819680, THA.LOC104819689, THA.LOC104819730,
THA.LOC104819763, THA.LOC104819791, THA.LOC104819814, THA.LOC104819834, THA.LOC104819859, THA.LOC104819861, THA.LOC104819899, THA.LOC104819917, THA.LOC104819920, THA.LOC104819921, THA.LOC104819976, THA.LOC104819996, THA.LOC104820162, THA.LOC104820338, THA.LOC104820498, THA.LOC104820568, THA.LOC104820630, THA.LOC104820631, THA.LOC104820788, THA.LOC104820914, THA.LOC104820956, THA.LOC104820983, THA.LOC104820995, THA.LOC104821050, THA.LOC104821204,
THA.LOC104821248, THA.LOC104821275, THA.LOC104821374, THA.LOC104821455, THA.LOC104821616, THA.LOC104821667, THA.LOC104821810, THA.LOC104821827, THA.LOC104821922, THA.LOC104821924, THA.LOC104821977, THA.LOC104822008, THA.LOC104822048, THA.LOC104822057, THA.LOC104822075, THA.LOC104822150, THA.LOC104822156, THA.LOC104822187, THA.LOC104822378, THA.LOC104822386, THA.LOC104822415, THA.LOC104822504, THA.LOC104822572, THA.LOC104822575, THA.LOC104822682,
THA.LOC104822744, THA.LOC104822812, THA.LOC104822882, THA.LOC104822925, THA.LOC104822936, THA.LOC104822978, THA.LOC104823084, THA.LOC104823224, THA.LOC104823272, THA.LOC104823318, THA.LOC104823321, THA.LOC104823325, THA.LOC104823328, THA.LOC104823331, THA.LOC104823339, THA.LOC104823395, THA.LOC104823412, THA.LOC104823518, THA.LOC104823522, THA.LOC104823581, THA.LOC104823582, THA.LOC104823598, THA.LOC104823608, THA.LOC104823685, THA.LOC104823734,
THA.LOC104823757, THA.LOC104823844, THA.LOC104823850, THA.LOC104823869, THA.LOC104823940, THA.LOC104824002, THA.LOC104824086, THA.LOC104824155, THA.LOC104824279, THA.LOC104824316, THA.LOC104824332, THA.LOC104824445, THA.LOC104824481, THA.LOC104824524, THA.LOC104824610, THA.LOC104824699, THA.LOC104824722, THA.LOC104824723, THA.LOC104824751, THA.LOC104824765, THA.LOC104824807, THA.LOC104824834, THA.LOC104824835, THA.LOC104824837, THA.LOC104825054,
THA.LOC104825192, THA.LOC104825218, THA.LOC104825253, THA.LOC104825329, THA.LOC104825569, THA.LOC104825585, THA.LOC104825639, THA.LOC104825657, THA.LOC104825808, THA.LOC104825849, THA.LOC104825857, THA.LOC104825935, THA.LOC104826026, THA.LOC104826182, THA.LOC104826205, THA.LOC104826233, THA.LOC104826249, THA.LOC104826322, THA.LOC104826331, THA.LOC104826350, THA.LOC104826378, THA.LOC104826509, THA.LOC104826533, THA.LOC104826557, THA.LOC104826577,
THA.LOC104826750, THA.LOC104826765, THA.LOC104826803, THA.LOC104826934, THA.LOC104826972, THA.LOC104826976, THA.LOC104826991, THA.LOC104827017, THA.LOC104827070, THA.LOC104827074, THA.LOC104827109, THA.LOC104827116, THA.LOC104827151, THA.LOC104827177, THA.LOC104827187, THA.LOC104827257, THA.LOC104827437, THA.LOC104827490, THA.LOC104827537, THA.LOC104827646, THA.LOC104827652, THA.LOC104827727, THA.LOC109115978, THA.LOC109116792, THA.LOC109117068,
THA.LOC109117264

Protein modification > phosphorylation > protein kinase (CDC7) (1):
THA.LOC104807924

Protein modification > phosphorylation > protein kinase (Haspin) (1):
THA.LOC104816844

Protein modification > phosphorylation > bifunctional protein kinase and mRNA endoribonuclease (IRE) (2):
- THA.LOC104813183
- THA.LOC104819713

Protein modification > phosphorylation > protein kinase (NAK) (4):
- THA.LOC104800957
- THA.LOC104801018
- THA.LOC104816028
- THA.LOC104819390

Protein modification > phosphorylation > protein kinase (NEK) (9):
THA.LOC104801986, THA.LOC104819141, THA.LOC104823428, THA.LOC104821679, THA.LOC104803073, THA.LOC104823754, THA.LOC104799564, THA.LOC104802236, THA.LOC104817900

Protein modification > phosphorylation > protein kinase (SCY1) (2):
- THA.LOC104800081
- THA.LOC104809755

Protein modification > phosphorylation > protein kinase (TTK) (2):
- THA.LOC104800183
- THA.LOC104813647

Protein modification > phosphorylation > protein kinase (ULK) (6):
- THA.LOC104804907
- THA.LOC104802100
- THA.LOC104823411
- THA.LOC104811354
- THA.LOC104820110
- THA.LOC104815232

Protein modification > phosphorylation > protein kinase (VPS15) (1):
THA.LOC104814595

Protein modification > phosphorylation > protein kinase (WEE) (1):
- THA.LOC104801260

Protein modification > phosphorylation > STE protein kinase superfamily (63):
- THA.LOC104800747
- THA.LOC104800997
- THA.LOC104801732
- THA.LOC104805874
- THA.LOC104806037
- THA.LOC104806453
- THA.LOC104806640
- THA.LOC104807027
- THA.LOC104807156
- THA.LOC104807587
- THA.LOC104808159
- THA.LOC104808541
- THA.LOC104808604
- THA.LOC104809240
- THA.LOC104809310
- THA.LOC104809383
- THA.LOC104810460
- THA.LOC104810687
- THA.LOC104811620
- THA.LOC104811652
- THA.LOC104811725
- THA.LOC104811755
- THA.LOC104812179
- THA.LOC104813363
- THA.LOC104813443
- THA.LOC104813596
- THA.LOC104814636
- THA.LOC104814916
- THA.LOC104815163
- THA.LOC104815218
- THA.LOC104816041
- THA.LOC104816081
- THA.LOC104816902
- THA.LOC104817008
- THA.LOC104817423
- THA.LOC104817672
- THA.LOC104817739
- THA.LOC104817763
- THA.LOC104817928
- THA.LOC104817950
- THA.LOC104818087
- THA.LOC104818645
- THA.LOC104818808
- THA.LOC104819224
- THA.LOC104819238
- THA.LOC104819497
- THA.LOC104820425
- THA.LOC104821077
- THA.LOC104821254
- THA.LOC104821266
- THA.LOC104821493
- THA.LOC104821686
- THA.LOC104821860
- THA.LOC104822005
- THA.LOC104822149
- THA.LOC104822392
- THA.LOC104822679
- THA.LOC104823589
- THA.LOC104823731
- THA.LOC104823949
- THA.LOC104826146
- THA.LOC104826284
- THA.LOC104827185

Protein modification > phosphorylation > protein kinase (TLK) (2):
THA.LOC104810971, THA.LOC104799595

Protein modification > phosphorylation > atypical protein kinase (RIO) (3):
- THA.LOC104800505
- THA.LOC104827565
- THA.LOC104802357

Protein modification > phosphorylation > atypical protein kinase (ABC1) (19):
THA.LOC104810499, THA.LOC104803329, THA.LOC104822435, THA.LOC104815912, THA.LOC104822112, THA.LOC104809538, THA.LOC104800100, THA.LOC104799212, THA.LOC104808723, THA.LOC104809972, THA.LOC104823517, THA.LOC104812404, THA.LOC104808158, THA.LOC104814963, THA.LOC104825002, THA.LOC104803595, THA.LOC104818975, THA.LOC104811604, THA.LOC104823168

Protein modification > phosphorylation > bifunctional cGMP-dependent protein kinase and phosphatase (PKG) (1):
- THA.LOC104804013

Protein modification > phosphorylation > protein tyrosine phosphatase (PTP) superfamily (10):
- THA.LOC104810902
- THA.LOC104812146
- THA.LOC104816034
- THA.LOC104813361
- THA.LOC104813479
- THA.LOC104803310
- THA.LOC104801010
- THA.LOC104827175
- THA.LOC104820916
- THA.LOC104800104

Protein modification > phosphorylation > protein serine/threonine phosphatase superfamily (143):
- THA.LOC104798637
- THA.LOC104799025
- THA.LOC104799294
- THA.LOC104799426
- THA.LOC104800146
- THA.LOC104800300
- THA.LOC104800657
- THA.LOC104800700
- THA.LOC104800746
- THA.LOC104800768
- THA.LOC104801146
- THA.LOC104801182
- THA.LOC104801204
- THA.LOC104801594
- THA.LOC104801728
- THA.LOC104801946
- THA.LOC104802239
- THA.LOC104802591
- THA.LOC104802607
- THA.LOC104802612
- THA.LOC104802704
- THA.LOC104802782
- THA.LOC104802788
- THA.LOC104802792
- THA.LOC104802847
- THA.LOC104803104
- THA.LOC104803721
- THA.LOC104803736
- THA.LOC104803824
- THA.LOC104803859
- THA.LOC104803865
- THA.LOC104804088
- THA.LOC104804278
- THA.LOC104804392
- THA.LOC104804444
- THA.LOC104805249
- THA.LOC104805784
- THA.LOC104805908
- THA.LOC104805916
- THA.LOC104805985
- THA.LOC104807227
- THA.LOC104807511
- THA.LOC104807730
- THA.LOC104807963
- THA.LOC104807976
- THA.LOC104808304
- THA.LOC104808798
- THA.LOC104809018
- THA.LOC104809362
- THA.LOC104809638
- THA.LOC104809717
- THA.LOC104809888
- THA.LOC104809895
- THA.LOC104809975
- THA.LOC104809992
- THA.LOC104810065
- THA.LOC104810462
- THA.LOC104810749
- THA.LOC104810772
- THA.LOC104811252
- THA.LOC104811502
- THA.LOC104811638
- THA.LOC104811756
- THA.LOC104811929
- THA.LOC104812127
- THA.LOC104812210
- THA.LOC104812232
- THA.LOC104812407
- THA.LOC104813029
- THA.LOC104813210
- THA.LOC104813496
- THA.LOC104813803
- THA.LOC104813945
- THA.LOC104813952
- THA.LOC104814508
- THA.LOC104814760
- THA.LOC104814885
- THA.LOC104814889
- THA.LOC104814981
- THA.LOC104814989
- THA.LOC104815041
- THA.LOC104815772
- THA.LOC104815805
- THA.LOC104815993
- THA.LOC104816275
- THA.LOC104816305
- THA.LOC104816581
- THA.LOC104816725
- THA.LOC104816970
- THA.LOC104817413
- THA.LOC104817442
- THA.LOC104817689
- THA.LOC104817765
- THA.LOC104817931
- THA.LOC104818576
- THA.LOC104818629
- THA.LOC104818727
- THA.LOC104818735
- THA.LOC104818847
- THA.LOC104818893
- THA.LOC104819157
- THA.LOC104819537
- THA.LOC104819719
- THA.LOC104819736
- THA.LOC104819946
- THA.LOC104820217
- THA.LOC104820260
- THA.LOC104820876
- THA.LOC104820920
- THA.LOC104821037
- THA.LOC104821241
- THA.LOC104821300
- THA.LOC104821755
- THA.LOC104821774
- THA.LOC104821803
- THA.LOC104821949
- THA.LOC104822079
- THA.LOC104822943
- THA.LOC104823259
- THA.LOC104823724
- THA.LOC104823766
- THA.LOC104824020
- THA.LOC104824023
- THA.LOC104824034
- THA.LOC104824323
- THA.LOC104824756
- THA.LOC104825440
- THA.LOC104825528
- THA.LOC104825553
- THA.LOC104826008
- THA.LOC104826028
- THA.LOC104826079
- THA.LOC104826305
- THA.LOC104826330
- THA.LOC104826451
- THA.LOC104826459
- THA.LOC104826513
- THA.LOC104826830
- THA.LOC104826920
- THA.LOC104827062
- THA.LOC104827092
- THA.LOC104827312
- THA.LOC104827456

Protein modification > phosphorylation > protein aspartate phosphatase superfamily (30):
- THA.LOC104822737
- THA.LOC104820703
- THA.LOC104820684
- THA.LOC104806283
- THA.LOC104823469
- THA.LOC104812840
- THA.LOC104820702
- THA.LOC104805516
- THA.LOC104803191
- THA.LOC104798443
- THA.LOC104824644
- THA.LOC104810601
- THA.LOC104806114
- THA.LOC104818139
- THA.LOC104812883
- THA.LOC104816771
- THA.LOC104812602
- THA.LOC104820857
- THA.LOC104816865
- THA.LOC104812110
- THA.LOC104823468
- THA.LOC104810288
- THA.LOC104810600
- THA.LOC104812659
- THA.LOC104816651
- THA.LOC109116849
- THA.LOC104814437
- THA.LOC104810101
- THA.LOC104810642
- THA.LOC104815699

Protein modification > phosphorylation > protein dual-specifity phosphatase families (7):
THA.LOC104806415, THA.LOC104818795, THA.LOC104808667, THA.LOC104823207, THA.LOC104821537, THA.LOC104824258, THA.LOC104808865

Protein modification > phosphorylation > CMGC protein kinase superfamily (99):
- THA.LOC104805491
- THA.LOC104808195
- THA.LOC104824405
- THA.LOC104822348
- THA.LOC104823324
- THA.LOC104811001
- THA.LOC104822585
- THA.LOC104814098
- THA.LOC104800625
- THA.LOC104825736
- THA.LOC104802820
- THA.LOC104818658
- THA.LOC104816830
- THA.LOC104825931
- THA.LOC104818787
- THA.LOC104813283
- THA.LOC104814721
- THA.LOC104799525
- THA.LOC104814556
- THA.LOC104812163
- THA.LOC104814811
- THA.LOC104827495
- THA.LOC104811365
- THA.LOC104823901
- THA.LOC104816818
- THA.LOC104807892
- THA.LOC104813910
- THA.LOC104806631
- THA.LOC104810102
- THA.LOC104818191
- THA.LOC104808801
- THA.LOC104826034
- THA.LOC104805951
- THA.LOC104820355
- THA.LOC104825032
- THA.LOC104825029
- THA.LOC104807623
- THA.LOC104802504
- THA.LOC104800836
- THA.LOC104807424
- THA.LOC104815877
- THA.LOC104808034
- THA.LOC104823833
- THA.LOC104805727
- THA.LOC104802277
- THA.LOC104812183
- THA.LOC104812878
- THA.LOC104817184
- THA.LOC104818563
- THA.LOC104822549
- THA.LOC104826227
- THA.LOC104825041
- THA.LOC104821671
- THA.LOC104798346
- THA.LOC104806683
- THA.LOC104825854
- THA.LOC104804297
- THA.LOC104818174
- THA.LOC104821083
- THA.LOC104817028
- THA.LOC104798934
- THA.LOC104806970
- THA.LOC104823745
- THA.LOC104804635
- THA.LOC104818750
- THA.LOC104798432
- THA.LOC104817274
- THA.LOC104810423
- THA.LOC104802019
- THA.LOC104819875
- THA.LOC104807626
- THA.LOC104810471
- THA.LOC104818409
- THA.LOC104813920
- THA.LOC104806589
- THA.LOC104827539
- THA.LOC104818077
- THA.LOC104802773
- THA.LOC104824620
- THA.LOC104813885
- THA.LOC104821234
- THA.LOC104817310
- THA.LOC104806330
- THA.LOC104804142
- THA.LOC104801719
- THA.LOC104810830
- THA.LOC104823705
- THA.LOC104824317
- THA.LOC104807469
- THA.LOC104822578
- THA.LOC104801457
- THA.LOC104807933
- THA.LOC104824146
- THA.LOC104813010
- THA.LOC104805067
- THA.LOC104821511
- THA.LOC104802740
- THA.LOC104806161
- THA.LOC104810887

Protein modification > phosphorylation > CK protein kinase superfamily (19):
THA.LOC104813495, THA.LOC104801142, THA.LOC104803748, THA.LOC104822628, THA.LOC104815654, THA.LOC104822236, THA.LOC104804757, THA.LOC104811750, THA.LOC104812234, THA.LOC104801080, THA.LOC104808050, THA.LOC104808634, THA.LOC104804015, THA.LOC104815994, THA.LOC104810349, THA.LOC104827271, THA.LOC104815966, THA.LOC104803967, THA.LOC104826087

Protein modification > phosphorylation > CAMK protein kinase superfamily (104):
THA.LOC104808982, THA.LOC104824718, THA.LOC104821769, THA.LOC104810693, THA.LOC104826268, THA.LOC104806159, THA.LOC104814479, THA.LOC104815138, THA.LOC104820600, THA.LOC104799382, THA.LOC104804368, THA.LOC104806158, THA.LOC104820842, THA.LOC104800782, THA.LOC104812877, THA.LOC104819695, THA.LOC104827028, THA.LOC104808324, THA.LOC104802551, THA.LOC104822927, THA.LOC104817857, THA.LOC104803901, THA.LOC104799109, THA.LOC104824887, THA.LOC104821515,
THA.LOC104814459, THA.LOC104806638, THA.LOC104799499, THA.LOC104825240, THA.LOC104802090, THA.LOC104820659, THA.LOC104827068, THA.LOC104803257, THA.LOC104815091, THA.LOC104823316, THA.LOC104819357, THA.LOC104800898, THA.LOC104802201, THA.LOC104821014, THA.LOC104813866, THA.LOC104823764, THA.LOC104823358, THA.LOC104803858, THA.LOC104805487, THA.LOC104818405, THA.LOC104808590, THA.LOC104807408, THA.LOC104816169, THA.LOC104811440, THA.LOC104826956,
THA.LOC104801353, THA.LOC104818689, THA.LOC104815865, THA.LOC104813104, THA.LOC104819477, THA.LOC104805913, THA.LOC104823157, THA.LOC104819747, THA.LOC104821328, THA.LOC104811810, THA.LOC104812679, THA.LOC104825014, THA.LOC104822255, THA.LOC104800436, THA.LOC104803564, THA.LOC104799247, THA.LOC104821293, THA.LOC104819363, THA.LOC104804263, THA.LOC104810850, THA.LOC104819194, THA.LOC104800480, THA.LOC104809613, THA.LOC104826575, THA.LOC104814809,
THA.LOC104824618, THA.LOC104799135, THA.LOC104799812, THA.LOC104799017, THA.LOC104814723, THA.LOC104816168, THA.LOC104822350, THA.LOC104823380, THA.LOC104800588, THA.LOC104825260, THA.LOC104816478, THA.LOC104819227, THA.LOC104810958, THA.LOC104806305, THA.LOC104823765, THA.LOC104807347, THA.LOC104812784, THA.LOC104809505, THA.LOC104812969, THA.LOC104815727, THA.LOC104805883, THA.LOC104827067, THA.LOC104801871, THA.LOC104819177, THA.LOC104816325,
THA.LOC104801601, THA.LOC104799845, THA.LOC104811200, THA.LOC104806427

Protein modification > phosphorylation > AGC protein kinase superfamily (37):
- THA.LOC104805430
- THA.LOC104804443
- THA.LOC104822765
- THA.LOC104811144
- THA.LOC104822241
- THA.LOC104814158
- THA.LOC104817190
- THA.LOC104816164
- THA.LOC104826389
- THA.LOC104805004
- THA.LOC104814521
- THA.LOC104823487
- THA.LOC104817711
- THA.LOC104818125
- THA.LOC104813451
- THA.LOC104812785
- THA.LOC104820672
- THA.LOC104810827
- THA.LOC104805367
- THA.LOC104798388
- THA.LOC104815419
- THA.LOC104823323
- THA.LOC104815590
- THA.LOC104803676
- THA.LOC104808805
- THA.LOC104823228
- THA.LOC104811672
- THA.LOC104800544
- THA.LOC104812793
- THA.LOC104802496
- THA.LOC104816450
- THA.LOC104808629
- THA.LOC104808151
- THA.LOC104821662
- THA.LOC104821403
- THA.LOC104814634
- THA.LOC104806743

Protein modification > phosphorylation > protein kinase (Aurora) (3):
- THA.LOC104803524
- THA.LOC104803801
- THA.LOC104818594

Protein modification > phosphorylation > protein kinase (BUB) (1):
THA.LOC104804055

Protein modification > phosphorylation > protein kinase (BUD32) (1):
- THA.LOC104817561
